Organism: Cyprinus carpio carpio. Proteins placed by automatic annotation (unreviewed entries).

Sub-pathway: AMP from IMP
Step 1 of 2: adenylosuccinate synthase (EC 6.3.4.4). Genes: ENSCCRG00000061240.1 (A0A8C1DHU4), ADSS (A0A8C1FAJ6), ENSCCRG00000032068.2 (A0A8C1FHA1)
  IMP + L-aspartate + GTP = N(6)-(1,2-dicarboxyethyl)-AMP + GDP + phosphate + 2 H(+) [RHEA:15753]

Pathway: AMP biosynthesis via de novo pathway (purine metabolism) in Cyprinus carpio carpio.
